A KEGG organism pathway
Organism: Pseudoalteromonas nigrifaciens (Prokaryotes > Bacteria > other Gammaproteobacteria > Pseudoalteromonas)
Genes are placed on KEGG's reference pathway by orthology. The organism may not use every step.

[Reactions]
* L-Selenocysteine => L-Alanine + Hydrogen selenide. L-Selenocysteine + Reduced acceptor <=> Hydrogen selenide + L-Alanine + Acceptor (R03599, EC 4.4.1.16). Catalysed by cysteine desulfurase / selenocysteine lyase: sufS (PNIG_a2162).
* Selenate => Adenylyl selenate. ATP + Selenate <=> Diphosphate + Adenylyl selenate (R04929, EC 2.7.7.4). Catalysed by sulfate adenylyltransferase subunit 1: cysN (PNIG_a0247); sulfate adenylyltransferase subunit 2: cysD (PNIG_a0248).
* L-Selenocysteine => L-Selenocystathionine. O-Phosphorylhomoserine + L-Selenocysteine <=> L-Selenocystathionine + Orthophosphate (R04944, EC 2.5.1.48). Catalysed by cystathionine gamma-synthase: metB (PNIG_a3474).
* L-Selenocystathionine => Selenohomocysteine. L-Selenocystathionine + H2O <=> Selenohomocysteine + Ammonia + Pyruvate (R04941, EC 4.4.1.13). Catalysed by cysteine-S-conjugate beta-lyase: metC (PNIG_a2586).
* Selenohomocysteine => L-Selenomethionine. Selenohomocysteine + 5-Methyltetrahydropteroyltri-L-glutamate <=> L-Selenomethionine + Tetrahydropteroyltri-L-glutamate (R09365, EC 2.1.1.13, 2.1.1.14). Catalysed by 5-methyltetrahydrofolate--homocysteine methyltransferase: metH (PNIG_a2893), PNIG_a2894; 5-methyltetrahydropteroyltriglutamate--homocysteine methyltransferase: metE (PNIG_a1955).
* L-Selenomethionine => Methaneselenol. L-Selenomethionine + H2O <=> Methaneselenol + Ammonia + 2-Oxobutanoate (R04770, EC 4.4.1.11). Catalysed by methionine-gamma-lyase: PNIG_a2708.
* L-Selenomethionine => Selenomethionyl-tRNA(Met). ATP + L-Selenomethionine + tRNA(Met) <=> AMP + Diphosphate + Selenomethionyl-tRNA(Met) (R04773, EC 6.1.1.10). Catalysed by methionyl-tRNA synthetase: metG (PNIG_a1756).
* L-Selenocysteine => L-Selenocystathionine. O-Succinyl-L-homoserine + L-Selenocysteine <=> L-Selenocystathionine + Succinate (R04946, EC 2.5.1.48). Catalysed by cystathionine gamma-synthase: metB.
* Selenite => Hydrogen selenide. Hydrogen selenide + 3 NADP+ + 3 H2O <=> Selenite + 3 NADPH + 5 H+ (R03596, EC 1.8.1.9). Catalysed by thioredoxin reductase (NADPH): trxB (PNIG_a2244).
* Methylselenic acid => Methaneselenol. 2 NADPH + 2 H+ + Methylselenic acid <=> 2 NADP+ + 2 H2O + Methaneselenol (R09372, EC 1.8.1.9). Catalysed by thioredoxin reductase (NADPH): trxB.

The pathway described above: Selenocompound metabolism - Pseudoalteromonas nigrifaciens
KEGG pathway png00450
Class: Metabolism > Metabolism of other amino acids
